L-homocysteine biosynthesis in Porphyridium purpureum

Class: Amino-acid biosynthesis. Proteins placed by automatic annotation (unreviewed entries).

Sub-pathway: L-homocysteine from S-adenosyl-L-homocysteine
Step 1 of 1: adenosylhomocysteinase (EC 3.13.2.1). Genes: FVE85_2761 (A0A5J4YUA9)
  S-adenosyl-L-homocysteine + H2O = L-homocysteine + adenosine [RHEA:21708]
